Folate biosynthesis in Thermosediminibacter oceani DSM 16646

Genome GCF_000144645.1 (Clostridia); 5 of 9 orthologous groups present.

- FolE2, GTP cyclohydrolase II (COG1469; EC 3.5.4.16): TOCE_RS02890 (WP_223156832.1, 264 aa)
  GTP + H2O = 7,8-dihydroneopterin 3'-triphosphate + formate + H(+)
- NIF3, GTP cyclohydrolase II (COG0327; EC 3.5.4.16): TOCE_RS04655 (WP_013275739.1, 370 aa)
  GTP + H2O = 7,8-dihydroneopterin 3'-triphosphate + formate + H(+)
- FolK, 7,8-dihydro-6-hydroxymethylpterin-pyrophosphokinase (COG0801; EC 2.7.6.3): TOCE_RS02900 (WP_013275395.1, 151 aa)
  6-hydroxymethyl-7,8-dihydropterin + ATP = (7,8-dihydropterin-6-yl)methyl diphosphate + AMP + H(+)
- FolP, Dihydropteroate synthase (COG0294; EC 2.5.1.15): TOCE_RS02895 (WP_013275394.1, 398 aa)
  (7,8-dihydropterin-6-yl)methyl diphosphate + 4-aminobenzoate = 7,8-dihydropteroate + diphosphate
- FolC, Folylpolyglutamate synthase/Dihydrofolate synthase (COG0285; EC 6.3.2.12;EC 6.3.2.17): TOCE_RS03440 (WP_013275503.1, 434 aa)
  7,8-dihydropteroate + L-glutamate + ATP = 7,8-dihydrofolate + ADP + phosphate + H(+); (6S)-5,6,7,8-tetrahydrofolyl-(gamma-L-Glu)(n) + L-glutamate + ATP = (6S)-5,6,7,8-tetrahydrofolyl-(gamma-L-Glu)(n+1) + ADP + phosphate + H(+)
Not found in this genome: FolE (COG0302), PhoA (COG1785), FolB (COG1539), FolA (COG0262)
